L-rhamnose degradation in Paenibacillus albiflavus

Class: Carbohydrate degradation. Proteins placed by automatic annotation (unreviewed entries).

Sub-pathway: glycerone phosphate from L-rhamnose
Step 3 of 3: rhamnulose-1-phosphate aldolase (EC 4.1.2.19). Genes: rhaD (E0485_09930, A0A4R4EI57)
  L-rhamnulose 1-phosphate = (S)-lactaldehyde + dihydroxyacetone phosphate [RHEA:19689]
